# Protein biosynthesis > organelle machinery > plastidial ribosome > small ribosomal subunit proteome > component psPSRP2

Organism: Secale cereale
Source: MapMan bin assignment (PLAZA 5.0)

Genes assigned to this bin (1):
- GWHGASIY025761

Identifier: 17.7.2.2.22
Parent bin: Protein biosynthesis > organelle machinery > plastidial ribosome > small ribosomal subunit proteome
